Pathway: Cytoskeleton in muscle cells - Chlamydotis macqueenii (Macqueen's bustard)
KEGG pathway cmac04820
Organism: Chlamydotis macqueenii (Macqueen's bustard) (Eukaryotes > Animals > Birds > other Neoaves)
Genes are placed on KEGG's reference pathway by orthology. The organism may not use every step.
Class: Cellular Processes > Cell motility

Genes:
- COL1A2 (104485067): collagen alpha-2(I) chain [K06236]
- COL3A1 (104474641): collagen alpha-1(III) chain [K19720]
- COL5A1 (104483821): collagen alpha-1(V) chain-like [K19721]
- COL5A2 (104481948): collagen alpha-2(V) chain [K19721]
- COL27A1 (104482988): collagen alpha-1(XXVII) chain [K19721]
- COL9A3 (104485637): collagen alpha-3(IX) chain [K08131]
- COL9A1 (104481931): collagen alpha-1(IX) chain [K08131]
- DCN (104480812): decorin [K04660]
- VCAN (104486518): versican core protein-like [K06793]
- COL6A3 (104483723): collagen alpha-3(VI) chain [K06238]
- COL6A1 (104481589): LOW QUALITY PROTEIN: collagen alpha-1(VI) chain [K06238]
- COL6A2 (104481657): collagen alpha-2(VI) chain [K06238]
- THBS1 (104474140): thrombospondin-1 [K16857]
- COMP (104473651): cartilage oligomeric matrix protein [K04659]
- THBS2 (104479022): thrombospondin-2 [K04659]
- THBS3 (104481467): thrombospondin-3-like [K04659]
- THBS4 (104477688): thrombospondin-4 [K04659]
- FBN1 (104487129): fibrillin-1 [K06825]
- 104476163: fibrillin-2-like [K23342]
- FBN2 (104476347): fibrillin-2 [K23342]
- COL4A5 (104485025): collagen alpha-5(IV) chain [K06237]
- COL4A4 (104476069): collagen alpha-4(IV) chain-like [K06237]
- COL4A1 (104482057): collagen alpha-1(IV) chain [K06237]
- COL4A2 (104487040): LOW QUALITY PROTEIN: collagen alpha-2(IV) chain [K06237]
- COL4A3 (104487567): collagen alpha-3(IV) chain-like [K06237]
- COL4A6 (104482802): collagen alpha-6(IV) chain [K06237]
- FBLN2 (104478747): fibulin-2 [K17307]
- FBLN1 (104477280): fibulin-1 [K17307]
- NID1 (104476678): nidogen-1 [K06826]
- FN1 (104476302): fibronectin [K05717]
- SDC1 (104487361): syndecan-1 [K06257]
- SDC2 (104473550): syndecan-2 [K16336]
- SDC3 (104487667): syndecan-3 [K16337]
- SDC4 (104478613): syndecan-4 [K16338]
- DSC1 (104479103): desmocollin-1-like [K07601]
- DSG2 (104474099): desmoglein-2 [K07597]
- PKP2 (104473302): plakophilin-2 [K12642]
- DSP (104480028): desmoplakin [K10381]
- VIM (104481740): vimentin [K07606]
- DES (104481983): LOW QUALITY PROTEIN: desmin-like [K07610]
- LAMA2 (104478720): laminin subunit alpha-2-like [K05637]
- LAMA1 (104480983): laminin subunit alpha-1-like [K05637]
- ITGA1 (104481981): integrin alpha-1 [K06480]
- ITGA2 (104476232): integrin alpha-2 [K06481]
- ITGA4 (104483456): integrin alpha-4 [K06483]
- ITGA6 (104481361): integrin alpha-6 [K06485]
- ITGA8 (104481813): integrin alpha-8 [K06584]
- ITGA9 (104486612): LOW QUALITY PROTEIN: integrin alpha-9 [K06585]
- ITGA11 (104486513): LOW QUALITY PROTEIN: integrin alpha-11-like [K06587]
- ITGAV (104473639): integrin alpha-V [K06487]
- ITGB1 (104485128): integrin beta-1 [K05719]
- ITGB3 (104476656): integrin beta-3 [K06493]
- ITGB4 (104480999): LOW QUALITY PROTEIN: integrin beta-4 [K06525]
- ITGB5 (104484307): LOW QUALITY PROTEIN: integrin beta-5 [K06588]
- ITGB6 (104473996): integrin beta-6-like [K06589]
- ITGB8 (104475026): integrin beta-8 [K06591]
- TLN2 (104483279): LOW QUALITY PROTEIN: talin-2-like [K06271]
- TLN1 (104480025): talin-1 [K06271]
- VCL (104478341): vinculin [K05700]
- ACTN2 (104481617): alpha-actinin-2 isoform X1 [K21073]
- ACTB (104480722): actin, cytoplasmic 2 isoform X1 [K05692]
- 104485657: actin, cytoplasmic type 5 isoform X1 [K05692]
- DAG1 (104486067): LOW QUALITY PROTEIN: dystroglycan-like [K06265]
- SGCE (104486988): epsilon-sarcoglycan [K27061]
- SGCB (104487624): beta-sarcoglycan [K12566]
- SGCD (104485673): delta-sarcoglycan [K12563]
- SGCG (104482927): LOW QUALITY PROTEIN: gamma-sarcoglycan-like [K12564]
- SSPN (104477902): LOW QUALITY PROTEIN: sarcospan [K22194]
- SNTB1 (104487347): beta-1-syntrophin [K24064]
- DTNA (104484052): dystrobrevin alpha-like [K26998]
- ATP1A1 (104480673): sodium/potassium-transporting ATPase subunit alpha-1 [K01539; EC 7.2.2.13]
- ATP1B3 (104485335): sodium/potassium-transporting ATPase subunit beta-3 [K01540]
- ATP1B1 (104486055): sodium/potassium-transporting ATPase subunit beta-1 [K01540]
- ATP1B4 (104476191): protein ATP1B4 [K01540]
- ANK3 (104481224): ankyrin-3 [K09259]
- SPTAN1 (104486076): spectrin alpha chain, non-erythrocytic 1 isoform X1 [K06114]
- SPTBN1 (104484856): spectrin beta chain, non-erythrocytic 1 [K06115]
- SPTBN5 (104481210): spectrin beta chain, non-erythrocytic 5 [K06115]
- 104478053: spectrin beta chain, non-erythrocytic 4-like [K06115]
- CSRP3 (104475005): cysteine and glycine-rich protein 3 [K09377]
- CSRP2 (104480944): cysteine and glycine-rich protein 2 isoform X1 [K09377]
- CSRP1 (104487206): cysteine and glycine-rich protein 1 isoform X1 [K09377]
- MYH7B (104483452): LOW QUALITY PROTEIN: myosin-7B-like [K24220]
- 104473060: myosin-3-like [K24220]
- 104475019: myosin-3 [K24220]
- MYH15 (104476757): myosin-15 [K24220]
- 104476946: myosin-3-like [K24220]
- MYH10 (104483622): myosin-10 [K10352]
- MYH11 (104483634): LOW QUALITY PROTEIN: myosin-11 [K10352]
- MYH9 (104478743): myosin-9 [K10352]
- MYL1 (104486464): myosin light chain 1/3, skeletal muscle isoform isoform X1 [K05738]
- MYL3 (104474947): myosin light chain 1, cardiac muscle [K12749]
- MYL2 (104482128): myosin regulatory light chain 2A, cardiac muscle isoform [K10351]
- MYL9 (104484091): myosin regulatory light polypeptide 9-like [K12755]
- MYBPC1 (104475693): myosin-binding protein C, slow-type [K12557]
- MYBPC3 (104483403): myosin-binding protein C, cardiac-type [K12568]
- MYBPH (104487329): myosin-binding protein H [K24494]
- ACTA1 (104474387): actin, alpha skeletal muscle-like isoform X1 [K10354]
- 104474300: actin, alpha cardiac muscle 1-like [K12314]
- ACTC1 (104474231): actin, alpha cardiac muscle 1 [K12314]
- TNNC1 (104478244): troponin C, slow skeletal and cardiac muscles isoform X1 [K05865]
- TNNI1 (104473530): troponin I, slow skeletal muscle [K10371]
- TNNI2 (104482984): troponin I, fast skeletal muscle [K12043]
- TNNT3 (104487742): troponin T, fast skeletal muscle isoform X1 [K12046]
- TNNT2 (104475280): troponin T, cardiac muscle isoform X1 [K12045]
- TPM1 (104475697): tropomyosin alpha-3 chain-like isoform X1 [K10373]
- TPM3 (104485871): tropomyosin alpha-3 chain isoform X1 [K09290]
- 104486035: tropomyosin beta chain-like isoform X1 [K09290]
- TPM4 (104474963): tropomyosin alpha-4 chain [K10375]
- TTN (104483584): LOW QUALITY PROTEIN: titin-like [K12567; EC 2.7.11.1]
- MYOT (104474744): myotilin [K19875]
- SYNPO2 (104480146): synaptopodin-2 [K24066]
- MYOZ3 (104479871): myozenin-3 [K26050]
- MYOZ2 (104480145): myozenin-2 [K26050]
- MYOZ1 (104475865): myozenin-1 isoform X1 [K26050]
- PDLIM4 (104476598): PDZ and LIM domain protein 4 [K23353]
- PDLIM1 (104482358): PDZ and LIM domain protein 1 isoform X1 [K23353]
- PDLIM3 (104487655): PDZ and LIM domain protein 3 isoform X1 [K23353]
- CAPZA2 (104474459): F-actin-capping protein subunit alpha-2 [K10364]
- CAPZA1 (104473480): F-actin-capping protein subunit alpha-1 [K10364]
- CAPZB (104486283): F-actin-capping protein subunit beta isoform X1 [K10365]
- XIRP1 (104481176): xin actin-binding repeat-containing protein 1 [K27381]
- NRAP (104482701): nebulin-related-anchoring protein [K24421]
- MYPN (104486856): myopalladin [K22028]
- PDLIM7 (104484923): PDZ and LIM domain protein 7 [K19867]
- PDLIM5 (104481133): PDZ and LIM domain protein 5 [K19867]
- LDB3 (104477128): LIM domain-binding protein 3 isoform X1 [K19867]
- TMOD4 (104484111): tropomodulin-4-like [K10370]
- TMOD3 (104474386): tropomodulin-3 isoform X1 [K10370]
- 104473223: tropomodulin-2 [K10370]
- TMOD1 (104477768): tropomodulin-1 [K10370]
- ZYX (104474477): zyxin [K06273]
- FHL1 (104483302): four and a half LIM domains protein 1 isoform X1 [K14365]
- FHL2 (104476889): four and a half LIM domains protein 2 [K14380]
- FHL3 (104478773): four and a half LIM domains protein 3 [K24414]
- LMOD3 (104475951): leiomodin-3 [K22030]
- LMOD1 (104473093): leiomodin-1 [K22030]
- LMOD2 (104482788): leiomodin-2 isoform X1 [K22030]
- ANKRD1 (104477458): LOW QUALITY PROTEIN: ankyrin repeat domain-containing protein 1-like [K21433]
- DAAM2 (104486299): disheveled-associated activator of morphogenesis 2-like [K04512]
- DIAPH3 (104482397): protein diaphanous homolog 3 [K05745]
- MYOM2 (104485979): myomesin-2 [K24495]
- MYOM3 (104477538): myomesin-3 [K24495]
- MYOM1 (104482593): M-protein, striated muscle-like [K24495]
- ENO2 (104476404): gamma-enolase isoform X1 [K01689; EC 4.2.1.11]
- ENO1 (104474321): alpha-enolase isoform X1 [K01689; EC 4.2.1.11]
- ANK2 (104480304): ankyrin-2 [K09255]
- TRIM55 (104476146): tripartite motif-containing protein 55 [K10654]
- TRIM63 (104485015): E3 ubiquitin-protein ligase TRIM63-like [K10655; EC 2.3.2.27]
- AMPD2 (104483849): LOW QUALITY PROTEIN: AMP deaminase 2 [K01490; EC 3.5.4.6]
- AMPD1 (104476093): AMP deaminase 1 [K01490; EC 3.5.4.6]
- OBSCN (104481587): obscurin [K17531; EC 2.7.11.1]
- CAPN3 (104474015): calpain-3 [K08573; EC 3.4.22.54]
- SYNE3 (104475670): LOW QUALITY PROTEIN: nesprin-3 [K21761]
- SUN1 (104473827): SUN domain-containing protein 1 [K19347]
- SUN2 (104481153): LOW QUALITY PROTEIN: SUN domain-containing protein 2 [K19347]
- TMEM43 (104479591): transmembrane protein 43 [K27488]
- LBR (104487691): lamin-B receptor [K19532; EC 1.3.1.70]
- 104474684: lamin-L(III)-like [K07611]
- LMNB1 (104487147): lamin-B1 [K07611]
- LMNB2 (104482944): lamin-B2 [K07611]
